One subsystem of AGORA2 Bifidobacterium ruminantium DSM 6489, a genome-scale metabolic model of Bifidobacterium ruminantium DSM 6489, version 2.01: 10 reactions and 7 genes.

1. Lysine biosynthesis AAA pathway 2/AcetylCoA to Lysine
   N2-Acetyl-L-aminoadipyl-delta-phosphate + NADPH -> N2-Acetyl-L-aminoadipate semialdehyde + NADP+ + phosphate  (cytosol)
   Genes: g.239970.CDS.1348

2. dihydrodipicolinate synthase, EC 4.3.3.7
   L-Aspartate 4-semialdehyde + Pyruvate -> 2,3-Dihydrodipicolinate + 2 H2O + H+  (cytosol)

3. dihydrodipicolinate reductase (NADPH), EC 1.3.1.26
   2,3-Dihydrodipicolinate + H+ + NADPH -> NADP+ + 2,3,4,5-Tetrahydrodipicolinate  (cytosol)

4. 2,3,4,5-Tetrahydrodipicolinate conversion to L-2-Amino-6-oxopimelate (spontaneous)
   H2O + H+ + 2,3,4,5-Tetrahydrodipicolinate -> L-2-Amino-6-oxopimelate  (cytosol)

5. L-2-Amino-6-oxopimelate conversion to 2,3,4,5-Tetrahydrodipicolinate (spontaneous)
   L-2-Amino-6-oxopimelate -> H2O + H+ + 2,3,4,5-Tetrahydrodipicolinate  (cytosol)

6. tetrahydrodipicolinate succinylase, EC 2.3.1.117
   H2O + Succinyl-CoA + 2,3,4,5-Tetrahydrodipicolinate -> CoA + N-Succinyl-2-L-amino-6-oxoheptanedioate  (cytosol)
   Genes: g.239970.CDS.1035 or g.239970.CDS.1035

7. succinyldiaminopimelate transaminase, EC 2.6.1.17
   2-Oxoglutarate + N-Succinyl-LL-2,6-diaminoheptanedioate <-> L-glutamate + N-Succinyl-2-L-amino-6-oxoheptanedioate  (cytosol)
   Genes: g.239970.CDS.1539 or g.239970.CDS.651

8. succinyl-diaminopimelate desuccinylase, EC 3.5.1.18
   H2O + N-Succinyl-LL-2,6-diaminoheptanedioate -> LL-2,6-Diaminoheptanedioate + Succinate  (cytosol)
   Genes: g.239970.CDS.1208

9. diaminopimelate epimerase, EC 5.1.1.7
   LL-2,6-Diaminoheptanedioate <-> meso-2,6-Diaminoheptanedioate  (cytosol)
   Genes: g.239970.CDS.1434

10. diaminopimelate decarboxylase, EC 4.1.1.20
   meso-2,6-Diaminoheptanedioate + H+ -> CO2 + L-lysine  (cytosol)
   Genes: g.239970.CDS.1045

Subsystem: Lysine metabolism